# Steroid biosynthesis - Nanorana parkeri (Xizang Plateau frog)
KEGG pathway npr00100
Organism: Nanorana parkeri (Xizang Plateau frog) (Eukaryotes > Animals > Amphibians > Anura)
Genes are placed on KEGG's reference pathway by orthology. The organism may not use every step.
Class: Metabolism > Lipid metabolism

[Cholecalciferol biosynthesis (module M00103, complete in this genome)]
1. 7-Dehydrocholesterol => Vitamin D3. 7-Dehydrocholesterol + hn <=> Vitamin D3 (R03311). Non-enzymatic.
2. Vitamin D3 => Calcidiol. Calcidiol + [Oxidized NADPH---hemoprotein reductase] + H2O <=> Vitamin D3 + [Reduced NADPH---hemoprotein reductase] + Oxygen (R03611, EC 1.14.14.24). Catalysed by vitamin D 25-hydroxylase: 108802409.
3. Calcidiol => Calcitriol. Calcidiol + 2 Reduced adrenal ferredoxin + 2 H+ + Oxygen <=> Calcitriol + Oxidized adrenal ferredoxin + H2O (R03610, EC 1.14.15.18). Catalysed by calcidiol 1-monooxygenase (25-hydroxyvitamin D3 1alpha-hydroxylase): 108791588.

[Cholesterol biosynthesis, FPP => cholesterol (module M00101, partly present)]
1. trans,trans-Farnesyl diphosphate => Presqualene diphosphate. Reaction R00702. No gene is listed for this step.
2. Presqualene diphosphate => Squalene. Reaction R02872. No gene is listed for this step.
3. Squalene => (S)-2,3-Epoxysqualene. Squalene + Oxygen + [Reduced NADPH---hemoprotein reductase] <=> (S)-2,3-Epoxysqualene + [Oxidized NADPH---hemoprotein reductase] + H2O (R02874, EC 1.14.14.17). Catalysed by squalene monooxygenase: SQLE (108789438).
4. (S)-2,3-Epoxysqualene <=> Lanosterol (R03199, EC 5.4.99.7). Catalysed by lanosterol synthase: LSS (108793617).
5. Lanosterol => 4,4-Dimethyl-5alpha-cholesta-8,14,24-trien-3beta-ol. Lanosterol + 3 [Reduced NADPH---hemoprotein reductase] + 3 Oxygen <=> 4,4-Dimethyl-5alpha-cholesta-8,14,24-trien-3beta-ol + Formate + 3 [Oxidized NADPH---hemoprotein reductase] + 4 H2O (R05640, EC 1.14.14.154). Catalysed by sterol 14alpha-demethylase: 108787913.
6. 4,4-Dimethyl-5alpha-cholesta-8,14,24-trien-3beta-ol => 14-Demethyllanosterol. 14-Demethyllanosterol + NADP+ <=> 4,4-Dimethyl-5alpha-cholesta-8,14,24-trien-3beta-ol + NADPH + H+ (R05639, EC 1.3.1.70). Catalysed by Delta14-sterol reductase: TM7SF2 (108785256); Delta14-sterol reductase (lamin-B receptor): LBR (108787063).
7. 14-Demethyllanosterol => 4alpha-Methylzymosterol-4-carboxylate. 14-Demethyllanosterol + 6 Ferrocytochrome b5 + 3 Oxygen + 6 H+ <=> 4alpha-Methylzymosterol-4-carboxylate + 6 Ferricytochrome b5 + 4 H2O (R07509, EC 1.14.18.9). Catalysed by methylsterol monooxygenase: MSMO1 (108788887).
8. 4alpha-Methylzymosterol-4-carboxylate => 3-Keto-4-methylzymosterol. 4alpha-Methylzymosterol-4-carboxylate + NADP+ <=> 3-Keto-4-methylzymosterol + NADPH + H+ + CO2 (R07494, EC 1.1.1.170). Catalysed by sterol-4alpha-carboxylate 3-dehydrogenase (decarboxylating): NSDHL (108795343).
9. 3-Keto-4-methylzymosterol => 4alpha-Methylzymosterol. 3-Keto-4-methylzymosterol + NADPH + H+ <=> 4alpha-Methylzymosterol + NADP+ (R07495, EC 1.1.1.270). Catalysed by 17beta-estradiol 17-dehydrogenase / 3beta-hydroxysteroid 3-dehydrogenase: HSD17B7 (108801354).
10. 4alpha-Methylzymosterol => 4alpha-Carboxy-5alpha-cholesta-8,24-dien-3beta-ol. 4alpha-Methylzymosterol + 6 Ferrocytochrome b5 + 3 Oxygen + 6 H+ <=> 4alpha-Carboxy-5alpha-cholesta-8,24-dien-3beta-ol + 6 Ferricytochrome b5 + 4 H2O (R12403, EC 1.14.18.9). Catalysed by methylsterol monooxygenase: MSMO1.
11. 4alpha-Carboxy-5alpha-cholesta-8,24-dien-3beta-ol => Zymosterone. 4alpha-Carboxy-5alpha-cholesta-8,24-dien-3beta-ol + NADP+ <=> Zymosterone + NADPH + H+ + CO2 (R12404, EC 1.1.1.170). Catalysed by sterol-4alpha-carboxylate 3-dehydrogenase (decarboxylating): NSDHL.
12. Zymosterone => Zymosterol. Zymosterone + NADPH + H+ <=> Zymosterol + NADP+ (R12405, EC 1.1.1.270). Catalysed by 17beta-estradiol 17-dehydrogenase / 3beta-hydroxysteroid 3-dehydrogenase: HSD17B7.
13. Zymosterol <=> 5alpha-Cholest-8-en-3beta-ol. Zymosterol + NADPH + H+ <=> 5alpha-Cholest-8-en-3beta-ol + NADP+ (R07498, EC 1.3.1.72). Catalysed by Delta24-sterol reductase: DHCR24 (108793059).
14. 5alpha-Cholest-8-en-3beta-ol => Lathosterol. Lathosterol <=> 5alpha-Cholest-8-en-3beta-ol (R03353, EC 5.3.3.5). Catalysed by cholestenol Delta-isomerase: EBP (108789213).
15. Lathosterol => 7-Dehydrocholesterol. Lathosterol + 2 Ferrocytochrome b5 + Oxygen + 2 H+ <=> 7-Dehydrocholesterol + 2 Ferricytochrome b5 + 2 H2O (R07215, EC 1.14.19.20). Catalysed by Delta7-sterol 5-desaturase: SC5D (108797036).
16. 7-Dehydrocholesterol => Cholesterol. Cholesterol + NAD+ <=> 7-Dehydrocholesterol + NADH + H+ (R01451, EC 1.3.1.21). Catalysed by 7-dehydrocholesterol reductase: DHCR7 (108785887). Alternatively: Cholesterol + NADP+ <=> 7-Dehydrocholesterol + NADPH + H+ (R01456, EC 1.3.1.21). Catalysed by 7-dehydrocholesterol reductase: DHCR7.

[Further reactions]
Obtusifoliol => 4alpha-Methyl-5alpha-ergosta-8,14,24(28)-trien-3beta-ol. Obtusifoliol + 3 [Reduced NADPH---hemoprotein reductase] + 3 Oxygen <=> 4alpha-Methyl-5alpha-ergosta-8,14,24(28)-trien-3beta-ol + Formate + 3 [Oxidized NADPH---hemoprotein reductase] + 4 H2O (R05731, EC 1.14.14.154). Catalysed by sterol 14alpha-demethylase: 108787913.
4alpha-Methyl-5alpha-ergosta-8,14,24(28)-trien-3beta-ol => 4alpha-Methylfecosterol. 4alpha-Methyl-5alpha-ergosta-8,14,24(28)-trien-3beta-ol + NADPH + H+ <=> 4alpha-Methylfecosterol + NADP+ (R07483, EC 1.3.1.70). Catalysed by Delta14-sterol reductase: TM7SF2.
4alpha-Methylfecosterol <=> 24-Methylenelophenol (R07484, EC 5.3.3.5). Catalysed by cholestenol Delta-isomerase: EBP.
Delta7-Avenasterol => 5-Dehydroavenasterol. Delta7-Avenasterol + 2 Ferrocytochrome b5 + Oxygen + 2 H+ <=> 5-Dehydroavenasterol + 2 Ferricytochrome b5 + 2 H2O (R07486, EC 1.14.19.20). Catalysed by Delta7-sterol 5-desaturase: SC5D.
5-Dehydroavenasterol <=> Isofucosterol (R07487, EC 1.3.1.21). Catalysed by 7-dehydrocholesterol reductase: DHCR7.
Isofucosterol => beta-Sitosterol. Isofucosterol + NADPH + H+ <=> beta-Sitosterol + NADP+ (R07488, EC 1.3.1.-). Catalysed by Delta24-sterol reductase: DHCR24.
Episterol => 5-Dehydroepisterol. Episterol + 2 Ferrocytochrome b5 + Oxygen + 2 H+ <=> 5-Dehydroepisterol + 2 Ferricytochrome b5 + 2 H2O (R07491, EC 1.14.19.20). Catalysed by Delta7-sterol 5-desaturase: SC5D.
5-Dehydroepisterol <=> 24-Methylenecholesterol (R07492, EC 1.3.1.21). Catalysed by 7-dehydrocholesterol reductase: DHCR7.
24-Methylenecholesterol => Campesterol. 24-Methylenecholesterol + NADPH + H+ <=> Campesterol + NADP+ (R07493, EC 1.3.1.-). Catalysed by Delta24-sterol reductase: DHCR24.
Episterol => 5,7,24(28)-Ergostatrienol. Episterol + 2 Ferrocytochrome b5 + Oxygen + 2 H+ <=> 5,7,24(28)-Ergostatrienol + 2 Ferricytochrome b5 + 2 H2O (R07505). Catalysed by Delta7-sterol 5-desaturase: SC5D.
24-Methylenecholesterol => 24-epi-Campesterol. 24-Methylenecholesterol + NADPH + H+ <=> 24-epi-Campesterol + NADP+ (R11096, EC 1.3.1.-). Catalysed by Delta24-sterol reductase: DHCR24.
Lanosterol <=> 24,25-Dihydrolanosterol. Lanosterol + NADPH + H+ <=> 24,25-Dihydrolanosterol + NADP+ (R03689, EC 1.3.1.72). Catalysed by Delta24-sterol reductase: DHCR24.
Lanosterol => 4,4-Dimethyl-5alpha-cholesta-8,14,24-trien-3beta-ol. Lanosterol + 6 Reduced ferredoxin + 6 H+ + 3 Oxygen <=> 4,4-Dimethyl-5alpha-cholesta-8,14,24-trien-3beta-ol + Formate + 6 Oxidized ferredoxin + 4 H2O (R12323, EC 1.14.15.36). Catalysed by sterol 14alpha-demethylase: 108787913.
14-Demethyllanosterol <=> 4,4-Dimethyl-5alpha-cholesta-8-en-3beta-ol. 14-Demethyllanosterol + NADPH + H+ <=> 4,4-Dimethyl-5alpha-cholesta-8-en-3beta-ol + NADP+ (R07499, EC 1.3.1.72). Catalysed by Delta24-sterol reductase: DHCR24.
Zymosterol <=> 5alpha-Cholesta-7,24-dien-3beta-ol (R04804, EC 5.3.3.5). Catalysed by cholestenol Delta-isomerase: EBP.
7-Dehydrodesmosterol <=> 7-Dehydrocholesterol. 7-Dehydrodesmosterol + NADPH + H+ <=> 7-Dehydrocholesterol + NADP+ (R07507, EC 1.3.1.72). Catalysed by Delta24-sterol reductase: DHCR24.
Lathosterol <=> 5alpha-Cholesta-7,24-dien-3beta-ol. Lathosterol + NADP+ <=> 5alpha-Cholesta-7,24-dien-3beta-ol + NADPH + H+ (R05703, EC 1.3.1.72). Catalysed by Delta24-sterol reductase: DHCR24.
Cholesterol <=> Desmosterol. Cholesterol + NADP+ <=> Desmosterol + H+ + NADPH (R01457, EC 1.3.1.72). Catalysed by Delta24-sterol reductase: DHCR24.
Cholesterol <=> Cholesterol ester. Acyl-CoA + Cholesterol <=> CoA + Cholesterol ester (R01461, EC 2.3.1.26). Catalysed by sterol O-acyltransferase: SOAT2 (108786819), SOAT1 (108800649).
Cholesterol ester => Cholesterol. Cholesterol ester + H2O <=> Cholesterol + Fatty acid (R01462, EC 3.1.1.13). Catalysed by lysosomal acid lipase/cholesteryl ester hydrolase: 108788862, 108788872; bile salt-stimulated lipase: 108793318, 108793322.

[Modules complete in this genome]
Cholecalciferol biosynthesis (M00103)
